Menaquinone biosynthesis in Sphingopyxis lindanitolerans

Class: Quinol/quinone metabolism. Proteins placed by automatic annotation (unreviewed entries).

Sub-pathway: menaquinol from 1,4-dihydroxy-2-naphthoate
Step 2 of 2: demethylmenaquinone methyltransferase (EC 2.1.1.163); 2-methoxy-6-polyprenyl-1,4-benzoquinol methylase (EC 2.1.1.201). Genes: ubiE (CVO77_09425, A0A2S8B8I9)
  a 2-demethylmenaquinol + S-adenosyl-L-methionine = a menaquinol + S-adenosyl-L-homocysteine + H(+) [RHEA:42640]
  a 2-methoxy-6-(all-trans-polyprenyl)benzene-1,4-diol + S-adenosyl-L-methionine = a 5-methoxy-2-methyl-3-(all-trans-polyprenyl)benzene-1,4-diol + S-adenosyl-L-homocysteine + H(+) [RHEA:28286]
